A KEGG organism pathway
Organism: Pedobacter sp. KBS0701 (Prokaryotes > Bacteria > Bacteroidota > Pedobacter)
Projected from a reference pathway through KEGG orthologs, so not all of it need apply to this organism.

Reactions:
- Palmitoyl-CoA => Hexadecanoic acid. Palmitoyl-CoA + H2O <=> CoA + Hexadecanoic acid (R01274, EC 3.1.2.2, 3.1.2.-). Catalysed by acyl-CoA thioesterase I: FFJ24_001255.
- Octadecanoyl-[acyl-carrier protein] => Oleoyl-[acyl-carrier protein]. Octadecanoyl-[acyl-carrier protein] + 2 Reduced ferredoxin + Oxygen + 2 H+ <=> Oleoyl-[acyl-carrier protein] + 2 Oxidized ferredoxin + 2 H2O (R03370, EC 1.14.19.2). Catalysed by acyl-[acyl-carrier protein] desaturase: FFJ24_014975.
- Stearoyl-CoA => Oleoyl-CoA. Stearoyl-CoA + 2 Ferrocytochrome b5 + Oxygen + 2 H+ <=> Oleoyl-CoA + 2 Ferricytochrome b5 + 2 H2O (R02222, EC 1.14.19.1). Catalysed by stearoyl-CoA desaturase (Delta-9 desaturase): FFJ24_001090.
- Palmitoyl-CoA => Palmitoleoyl-CoA. Palmitoyl-CoA + 2 Ferrocytochrome b5 + Oxygen + 2 H+ <=> Palmitoleoyl-CoA + 2 Ferricytochrome b5 + 2 H2O (R12173, EC 1.14.19.1). Catalysed by stearoyl-CoA desaturase (Delta-9 desaturase): FFJ24_001090.

Other genes on the map:
- FFJ24_013450: T9SS type

Name of this pathway: Biosynthesis of unsaturated fatty acids - Pedobacter sp. KBS0701
KEGG pathway pek01040
Class: Metabolism > Lipid metabolism
